One subsystem of EMBL GEMs Xanthomonas campestris pv campestris str ATCC 33913, a genome-scale metabolic model of Xanthomonas campestris pv campestris str ATCC 33913: 6 reactions and 11 genes.
The model file names no subsystems; reactions are grouped by the subsystem or pathway that their identifiers have in BiGG, VMH, KEGG or MetaCyc, so a group may be only a fragment of its pathway.

- L-Alanine ⇌ D-Alanine in the cytosol. Alanine racemase (EC 5.1.1.1), encoded by NP_638993.1.
- D-Alanine + FAD + H2O → FADH2 + Ammonium + Pyruvate in the cytosol. D-Amino acid dehydrogenase (EC 1.4.99.1), encoded by NP_637928.1 or NP_638994.1.
- 2-Oxoglutarate + L-Alanine ⇌ L-Glutamate + Pyruvate in the cytosol. L-alanine transaminase (EC 2.6.1.2), encoded by NP_636588.1 or NP_638710.1 or NP_638849.1.
- 2-Oxoglutarate + L-Aspartate ⇌ L-Glutamate + Oxaloacetate in the cytosol. Aspartate transaminase (EC 2.6.1.1), encoded by NP_636588.1 or NP_637574.1 or NP_638710.1 or NP_638849.1.
- L-Asparagine + H2O → L-Aspartate + Ammonium in the cytosol. L-asparaginase (EC 3.5.1.38), encoded by NP_635624.1 or NP_636247.1.
- L-Aspartate + ATP + L-Glutamine + H2O → AMP + L-Asparagine + L-Glutamate + H+ + Diphosphate in the cytosol. Asparagine synthase (glutamine-hydrolysing) (EC 6.3.5.4), encoded by NP_636763.1 or NP_636805.1.

Genes: NP_638993.1, NP_636588.1, NP_638710.1, NP_638849.1, NP_635624.1, NP_636247.1, NP_636763.1, NP_636805.1, NP_637574.1, NP_637928.1, NP_638994.1

Subsystem: Alanine and Aspartate Metabolism